L-arginine degradation via ADI pathway in Streptomyces oceani

Class: Amino-acid degradation. Proteins placed by automatic annotation (unreviewed entries).

Sub-pathway: carbamoyl phosphate from L-arginine
Step 1 of 2: arginine deiminase (EC 3.5.3.6). Genes: arcA (AN216_06305, A0A1E7KKQ8)
  L-arginine + H2O = L-citrulline + NH4(+) [RHEA:19597]
